# Protein modification > phosphorylation > protein serine/threonine phosphatase superfamily > PPP Fe-Zn-dependent phosphatase families > PP2A-class  phosphatase complexes > scaffold component A

Organism: Coffea canephora
Source: MapMan bin assignment (PLAZA 5.0)

Genes assigned to this bin (2):
- Cc04_g07250
- Cc11_g10380

Identifier: 18.4.25.1.2.1
Parent bin: Protein modification > phosphorylation > protein serine/threonine phosphatase superfamily > PPP Fe-Zn-dependent phosphatase families > PP2A-class  phosphatase complexes
